Glycerophospholipid metabolism - Hymenobacter busanensis
KEGG pathway hbn00564
Organism: Hymenobacter busanensis (Prokaryotes > Bacteria > Bacteroidota > Hymenobacter)
Derived from the reference map by orthology, which does not show that the pathway is active here.
Only part of this genome's gene assignments is listed here.
Class: Metabolism > Lipid metabolism

Reactions:
* sn-Glycerol 3-phosphate => 1-Acyl-sn-glycerol 3-phosphate. Acyl phosphate + sn-Glycerol 3-phosphate <=> 1-Acyl-sn-glycerol 3-phosphate + Orthophosphate (R12241, EC 2.3.1.275). Catalysed by acyl phosphate:glycerol-3-phosphate acyltransferase: plsY (GUY19_16270).
